Organism: Acidiphilium cryptum JF-5. Proteins placed by automatic annotation (unreviewed entries).

Sub-pathway: pyridoxine 5'-phosphate from D-erythrose 4-phosphate
Step 4 of 5: 4-hydroxythreonine-4-phosphate dehydrogenase (EC 1.1.1.262). Genes: pdxA (Acry_2630, A5G1T9)
  4-(phosphooxy)-L-threonine + NAD(+) = 3-amino-2-oxopropyl phosphate + CO2 + NADH [RHEA:32275]
Step 5 of 5: pyridoxine 5'-phosphate synthase (EC 2.6.99.2). Genes: pdxJ (Acry_2629, A5G1T8)
  3-amino-2-oxopropyl phosphate + 1-deoxy-D-xylulose 5-phosphate = pyridoxine 5'-phosphate + phosphate + 2 H2O + H(+) [RHEA:15265]

Pathway: pyridoxine 5'-phosphate biosynthesis (cofactor biosynthesis) in Acidiphilium cryptum JF-5.
